Mevalonate pathway

Organism: Triticum dicoccoides
Source: Plant Reactome R-TDI-1119615; GO: isoprenoid biosynthetic process (GO:0008299)

Inferred computationally, by protein orthology, from the curated rice pathway; names of forms and residue numbers follow that pathway's proteins.

Parent pathway: Secondary metabolism

Steps, following the curated links (steps without a link are placed after those that make their inputs):

(1) Acetyl-CoA C-acetyltransferase
Reaction: 2 Ac-CoA → ACA-CoA + CoA-SH
Location: cytosol
Catalyst: acetyl-CoA C-acetyltransferase, acetyl-CoA C-acetyltransferase activity (EC 2.3.1.9)
Where:
  Ac-CoA = acetyl-CoA(4-)
  ACA-CoA = acetoacetyl-CoA(4-)
  CoA-SH = coenzyme A(4-)
  acetyl-CoA C-acetyltransferase = any of Homologues of acetyl-CoA acetyltransferase (LOC_OS09G07830.1), TRIDC3BG001030
  Homologues of acetyl-CoA acetyltransferase (LOC_OS09G07830.1) = any of LOC119361866, TRIDC5BG029210, TRIDC5AG027830, LOC119352838
Leads to: step 2

(2) Hydroxymethylglutaryl-CoA synthase
Reaction: ACA-CoA + Ac-CoA + H2O → bHMG-CoA + CoA-SH
Location: cytosol
Catalyst: hydroxymethylglutaryl-CoA synthase, hydroxymethylglutaryl-CoA synthase activity (EC 2.3.3.10)
Where:
  bHMG-CoA = (3S)-3-hydroxy-3-methylglutaryl-CoA(5-)
  hydroxymethylglutaryl-CoA synthase = any of Homologues of hydroxymethylglutaryl-CoA synthase (LOC_OS08G43170.1), Homologues of hydroxymethylglutaryl-CoA synthase (LOC_OS03G02710.1)
  Homologues of hydroxymethylglutaryl-CoA synthase (LOC_OS08G43170.1) = any of LOC119328916, LOC119336604
  Homologues of hydroxymethylglutaryl-CoA synthase (LOC_OS03G02710.1) = any of TRIDC5AG074180, TRIDC4BG059100
Leads to: step 3

(3) Hydroxymethylglutaryl-CoA reductase (NADPH)
Reaction: bHMG-CoA + 2 NADPH → CoA-SH + 2 NADP+ + (R)-mevalonate
Location: cytosol
Catalyst: hydroxymethylglutaryl-CoA reductase, hydroxymethylglutaryl-CoA reductase (NADPH) activity (EC 1.1.1.34)
Where:
  (R)-mevalonate = mevalonic acid
  hydroxymethylglutaryl-CoA reductase = any of Homologues of 3-hydroxy-3-methylglutaryl-coenzyme A reductase (LOC_OS08G40180.1), Homologues of 3-hydroxy-3-methylglutaryl-coenzyme A reductase (LOC_OS09G31970.1)
  Homologues of 3-hydroxy-3-methylglutaryl-coenzyme A reductase (LOC_OS08G40180.1) = any of LOC119337418, TRIDC7AG031960
  Homologues of 3-hydroxy-3-methylglutaryl-coenzyme A reductase (LOC_OS09G31970.1) = any of LOC119309763, LOC119302075
Leads to: step 4

(4) mevalonate kinase
Reaction: (R)-mevalonate + ATP → MVA5P + ADP
Location: cytosol
Catalyst: Homologues of phosphomevalonate kinase (LOC_OS10G18220.1), mevalonate kinase activity (EC 2.7.1.36)
Where:
  MVA5P = (R)-5-phosphonatomevalonate(3-)
  Homologues of phosphomevalonate kinase (LOC_OS10G18220.1) = any of LOC119357147, LOC119366430

(5) diphosphomevalonate decarboxylase
Reaction: MVA5PP + ATP → Pi + CO2 + ADP + IPPP
Location: cytosol
Catalyst: diphosphomevalonate decarboxylase, diphosphomevalonate decarboxylase activity (EC 4.1.1.33)
Where:
  MVA5PP = (R)-5-diphosphonatomevalonate(4-)
  IPPP = isopentenyl diphosphate(3-)
  diphosphomevalonate decarboxylase = any of Homologues of GHMP kinases ATP-binding protein (LOC_OS02G01920.1), LOC119282643
  Homologues of GHMP kinases ATP-binding protein (LOC_OS02G01920.1) = any of LOC119312228, LOC119282643, LOC119303569, LOC119270674
Leads on, in another pathway, to: Isopentenyl-diphosphate delta-isomerase (in Methylerythritol phosphate pathway)

(6) isopentenyl-diphosphate delta-isomerase
Reaction: IPPP → DMAPP
Location: plastid stroma
Catalyst: isopentenyl-diphosphate delta-isomerase, isopentenyl-diphosphate delta-isomerase activity (EC 5.3.3.2)
Where:
  DMAPP = prenyl diphosphate
  isopentenyl-diphosphate delta-isomerase = any of Homologues of hydrolase (LOC_OS07G36190.1), Homologues of hydrolase (LOC_OS05G34180.1)
  Homologues of hydrolase (LOC_OS07G36190.1) = any of LOC119363401, TRIDC2AG028390
  Homologues of hydrolase (LOC_OS05G34180.1) = any of TRIDC1AG038690, TRIDC1BG043970
Follows, from another pathway: 1-hydroxy-2-methyl-2-(E)-butenyl 4-diphosphate+NAD(P)H+H+->delta3-isopentenyl-PP+NAD(P)++H2O (in Methylerythritol phosphate pathway)

Members (23): LOC119270674, LOC119282643, LOC119302075, LOC119303569, LOC119309763, LOC119312228, LOC119328916, LOC119336604, LOC119337418, LOC119352838, LOC119357147, LOC119361866, LOC119363401, LOC119366430, TRIDC1AG038690, TRIDC1BG043970, TRIDC2AG028390, TRIDC3BG001030, TRIDC4BG059100, TRIDC5AG027830, TRIDC5AG074180, TRIDC5BG029210, TRIDC7AG031960